Organism: Thermobispora bispora DSM 43833. Proteins placed by automatic annotation (unreviewed entries).

Other members. Genes: Tbis_3457 (D6Y9W5), Tbis_3461 (D6Y9W9)

Pathway: mycobactin biosynthesis (siderophore biosynthesis) in Thermobispora bispora DSM 43833.
